Haecon_GEMv03 (haecon-GEM): Beta-alanine metabolism
Organism: Haemonchus contortus
12 reactions and 13 genes.

1. MAR04079, EC 1.2.1.3
   3-amino-propanal + H2O + NADP+ → beta-alanine + 2 H+ + NADPH  (cytosol)
   Genes: V3C99_001141 or V3C99_001712 or V3C99_013685 or V3C99_013686

2. L-aspartate 1-carboxy-lyase (beta-alanine-forming) (MAR04174), EC 4.1.1.11, 4.1.1.15
   aspartate + H+ → beta-alanine + CO2  (cytosol)
   Genes: V3C99_002357
   Evidence: PMID 10411630, 12887686, 1516767, 2878977, 6387051, 6707648

3. beta-alanine:2-oxoglutarate aminotransferase (MAR04330), EC 2.6.1.55, 2.6.1.19
   3-oxopropanoate + glutamate ⇌ AKG + beta-alanine  (mitochondria)
   Genes: V3C99_008139
   Evidence: PMID 10447691, 23842, 3113494, 3132542, 4154214, 4719123, 7851425

4. 3-ureidopropanoate amidohydrolase (MAR04347), EC 3.5.1.6
   3-ureidopropionate + H+ + H2O → beta-alanine + CO2 + NH3  (cytosol)
   Genes: V3C99_013517 or V3C99_013519
   Evidence: PMID 10542323, 15638804, 3678231

5. Nalpha-(beta-alanyl)-L-histidine hydrolase (MAR04427), EC 3.4.13.3, 3.4.13.20
   carnosine + H2O → beta-alanine + histidine  (cytosol)
   Genes: V3C99_015651 or V3C99_017660
   Evidence: PMID 2334521, 4026801

6. 4-aminobutanal:NAD+ 1-oxidoreductase (MAR04688), EC 1.2.1.3, 1.2.1.19
   4-aminobutanal + H2O + NAD+ → 4-aminobutyrate + 2 H+ + NADH  (mitochondria)
   Genes: V3C99_001141 or V3C99_001712 or V3C99_013685 or V3C99_013686
   Evidence: PMID 2925663, 8155713, 8269919, 8786138, 9417993

7. 3-Hydroxypropionyl-CoA hydro-lyase (MAR04735), EC 4.2.1.17
   acrylyl-CoA + H2O ⇌ 3-hydroxypropionyl-CoA  (mitochondria)
   Genes: V3C99_004001
   Evidence: PMID 10671535

8. spermidine:(acceptor) oxidoreductase (MAR07991)
   H2O + O2 + spermidine → 1,3-diaminopropane + 4-aminobutanal + H2O2  (cytosol)

9. 4-aminobutanal:NAD+ 1-oxidoreductase (MAR04689), EC 1.2.1.19
   4-aminobutanal + H2O + NAD+ → 4-aminobutyrate + 2 H+ + NADH  (cytosol)
   Genes: V3C99_001141

10. MAR07993, EC 1.2.1.3
   3-amino-propanal + H2O + NAD+ → beta-alanine + 2 H+ + NADH  (cytosol)
   Genes: V3C99_001141 or V3C99_001712 or V3C99_013685 or V3C99_013686

11. 3-Hydroxyisobutyryl-Coenzyme A Hydrolase (MAR00043), EC 3.1.2.4
   H2O + 3-hydroxypropionyl-CoA → CoA + H+ + hydracrylate  (cytosol)
   Genes: V3C99_000787
   Evidence: PMID 8824301

12. Beta-Aminopropion Aldehyde:NAD+ Oxidoreductase, Mitochondrial (MAR00088), EC 1.5.1.12
   H2O + NAD+ + 3-amino-propanal → beta-alanine + 2 H+ + NADH  (mitochondria)
   Genes: V3C99_012772 or V3C99_013685 or V3C99_013686

Genes: V3C99_001141, V3C99_001712, V3C99_013685, V3C99_013686, V3C99_002357, V3C99_008139, V3C99_013517, V3C99_013519, V3C99_015651, V3C99_017660, V3C99_004001, V3C99_000787, V3C99_012772